# Photosynthesis > calvin cycle > transketolase

Organism: Lolium perenne
Source: MapMan bin assignment (PLAZA 5.0)

Genes assigned to this bin (3):
- V3.Lp_chr2_0G838
- V3.Lp_chr2_0G864
- V3.Lp_chr7_0.1G632

Identifier: 1.2.7
Parent bin: Photosynthesis > calvin cycle
